Pyridoxine 5'-phosphate biosynthesis in Aeromicrobium endophyticum

Class: Cofactor biosynthesis. Proteins placed by automatic annotation (unreviewed entries).

Sub-pathway: pyridoxine 5'-phosphate from D-erythrose 4-phosphate
Step 3 of 5: phosphoserine transaminase (EC 2.6.1.52). Genes: serC (DX116_10160, A0A371PEB3)
  4-(phosphooxy)-L-threonine + 2-oxoglutarate = (R)-3-hydroxy-2-oxo-4-phosphooxybutanoate + L-glutamate [RHEA:16573]
  O-phospho-L-serine + 2-oxoglutarate = 3-phosphooxypyruvate + L-glutamate [RHEA:14329]
